Aromatic amino acid biosynthesis in Candidatus Electrothrix communis

Genome GCA_030644725.1 (Thermodesulfobacteriota); 17 of 23 orthologous groups present.

- AroG2, 3-deoxy-D-arabino-heptulosonate 7-phosphate (DAHP) synthase (COG3200; EC 2.5.1.54): QTN59_15330 (WLE96046.1, 448 aa)
- AroB, 3-dehydroquinate synthetase (COG0337; EC 4.2.3.4): QTN59_02920 (WLE97792.1, 363 aa)
- AroD, 3-dehydroquinate dehydratase (COG0710; EC 4.2.1.10): QTN59_17535 (WLE96473.1, 236 aa)
- AroE, Shikimate 5-dehydrogenase (COG0169; EC 1.1.1.25): QTN59_17540 (WLE96474.1, 280 aa)
- AroK, Shikimate kinase (COG0703; EC 2.7.1.71): QTN59_03440 (WLE97892.1, 169 aa), QTN59_03835 (WLE97966.1, 173 aa), QTN59_15415 (WLE96063.1, 247 aa)
- AroA, 5-enolpyruvylshikimate-3-phosphate synthase (COG0128; EC 2.5.1.19): QTN59_17545 (WLE96475.1, 425 aa)
- AroC, Chorismate synthase (COG0082; EC 4.2.3.5): QTN59_14675 (WLE95916.1, 358 aa)
- PheA, Chorismate mutase (COG1605; EC 5.4.99.5): QTN59_05125 (WLE98215.1, 367 aa), QTN59_17100 (WLE96386.1, 108 aa)
- PheA2, Prephenate dehydratase (COG0077; EC 4.2.1.51): QTN59_05125 (WLE98215.1, 367 aa), QTN59_06780 (WLE98535.1, 571 aa)
- TyrA, Prephenate dehydrogenase (COG0287; EC 1.3.1.12): QTN59_06780 (WLE98535.1, 571 aa)
- TrpE, Anthranilate/para-aminobenzoate synthases component I (COG0147): QTN59_00420 (WLE97304.1, 516 aa), QTN59_05415 (WLE98269.1, 658 aa)
- PabA, Anthranilate/para-aminobenzoate synthase component II (glutamine amidotransferase) (COG0512): QTN59_00425 (WLE97305.1, 205 aa)
- TrpD, Anthranilate phosphoribosyltransferase glycosyltransferase domain (COG0547; EC 2.4.2.18): QTN59_16550 (WLE96283.1, 345 aa)
- TrpF, Phosphoribosylanthranilate isomerase (COG0135; EC 5.3.1.24): QTN59_16540 (WLE96281.1, 217 aa)
- TrpC, Indole-3-glycerol phosphate synthase (COG0134; EC 4.1.1.48): QTN59_16545 (WLE96282.1, 296 aa)
- TrpA, Tryptophan synthase alpha chain (COG0159; EC 4.2.1.20): QTN59_05265 (WLE98241.1, 259 aa)
- TrpB, Tryptophan synthase beta chain (COG0133; EC 4.2.1.20): QTN59_06850 (WLE98549.1, 409 aa)
Not found in this genome: AroGA (COG2876), AroG1 (COG0722), AroQ (COG0757), AroK2 (COG1685), AroH (COG4401), TrpB2 (COG1350)
